Phosphatidylglycerol biosynthesis in Chromobacterium alticapitis

Class: Phospholipid metabolism. Proteins placed by automatic annotation (unreviewed entries).

Sub-pathway: phosphatidylglycerol from CDP-diacylglycerol
Step 2 of 2: phosphatidylglycerophosphatase (EC 3.1.3.27). Genes: C2I19_11805 (A0A2S5DFU0)
  a 1,2-diacyl-sn-glycero-3-phospho-(1'-sn-glycero-3'-phosphate) + H2O = a 1,2-diacyl-sn-glycero-3-phospho-(1'-sn-glycerol) + phosphate [RHEA:33751]
